A KEGG organism pathway
Organism: Salinivibrio proteolyticus (Prokaryotes > Bacteria > other Gammaproteobacteria > Salinivibrio)
Genes are placed on KEGG's reference pathway by orthology. The organism may not use every step.

Reaction sequence 1
Step 1: Pantothenate => D-4'-Phosphopantothenate. ATP + Pantothenate <=> ADP + D-4'-Phosphopantothenate (R03018, EC 2.7.1.33). Catalysed by type I pantothenate kinase: coaA (N7E60_13240).
Step 2: D-4'-Phosphopantothenate => (R)-4'-Phosphopantothenoyl-L-cysteine. CTP + D-4'-Phosphopantothenate + L-Cysteine <=> CMP + Diphosphate + (R)-4'-Phosphopantothenoyl-L-cysteine (R04231, EC 6.3.2.5). Catalysed by phosphopantothenoylcysteine decarboxylase / phosphopantothenate---cysteine ligase: coaBC (N7E60_00885).
Step 3: (R)-4'-Phosphopantothenoyl-L-cysteine => Pantetheine 4'-phosphate. (R)-4'-Phosphopantothenoyl-L-cysteine <=> Pantetheine 4'-phosphate + CO2 (R03269, EC 4.1.1.36). Catalysed by phosphopantothenoylcysteine decarboxylase / phosphopantothenate---cysteine ligase: coaBC.
Step 4: Pantetheine 4'-phosphate <=> Dephospho-CoA. ATP + Pantetheine 4'-phosphate <=> Diphosphate + Dephospho-CoA (R03035, EC 2.7.7.3). Catalysed by pantetheine-phosphate adenylyltransferase: coaD (N7E60_00915).
Step 5: Dephospho-CoA => CoA. ATP + Dephospho-CoA <=> ADP + CoA (R00130, EC 2.7.1.24). Catalysed by dephospho-CoA kinase: coaE (N7E60_02315).

Reaction sequence 2
Step 1: L-Valine <=> 3-Methyl-2-oxobutanoic acid. L-Valine + 2-Oxoglutarate <=> 3-Methyl-2-oxobutanoic acid + L-Glutamate (R01214, EC 2.6.1.42). Catalysed by branched-chain amino acid aminotransferase: ilvE (N7E60_13835).
Step 2: 3-Methyl-2-oxobutanoic acid => 2-Dehydropantoate. 5,10-Methylenetetrahydrofolate + 3-Methyl-2-oxobutanoic acid + H2O <=> Tetrahydrofolate + 2-Dehydropantoate (R01226, EC 2.1.2.11). Catalysed by 3-methyl-2-oxobutanoate hydroxymethyltransferase: panB (N7E60_02520).
Step 3: 2-Dehydropantoate <=> (R)-Pantoate. (R)-Pantoate + NADP+ <=> 2-Dehydropantoate + NADPH + H+ (R02472, EC 1.1.1.169). Catalysed by 2-dehydropantoate 2-reductase: N7E60_03745.
Step 4: New starting compound: L-Aspartate => beta-Alanine. L-Aspartate <=> beta-Alanine + CO2 (R00489, EC 4.1.1.11). Catalysed by aspartate 1-decarboxylase: panP (N7E60_06625).
Step 5: (R)-Pantoate + beta-Alanine => Pantothenate. ATP + (R)-Pantoate + beta-Alanine <=> AMP + Diphosphate + Pantothenate (R02473, EC 6.3.2.1). Catalysed by pantoate--beta-alanine ligase: panC (N7E60_02525).

Further reactions
  Pantetheine 4'-phosphate <=> Dephospho-CoA. Dephospho-CoA + H2O <=> Pantetheine 4'-phosphate + AMP (R03036, EC 3.6.1.9). Catalysed by nucleoside triphosphate diphosphatase: mazG (N7E60_02950).
  CoA + Apo-[acyl-carrier protein] => Acyl-carrier protein + Adenosine 3',5'-bisphosphate. CoA + Apo-[acyl-carrier protein] <=> Adenosine 3',5'-bisphosphate + Acyl-carrier protein (R01625, EC 2.7.8.7). Catalysed by holo-[acyl-carrier protein] synthase: acpS (N7E60_02930); enterobactin synthetase component D / holo-[acyl-carrier protein] synthase: N7E60_04795.
  Pyruvate => (S)-2-Acetolactate. (S)-2-Acetolactate + CO2 <=> 2 Pyruvate (R00226, EC 2.2.1.6). Catalysed by acetolactate synthase I/II/III large subunit: alsS (N7E60_06060), N7E60_12280, ilvG (N7E60_13825); acetolactate synthase I/III small subunit: ilvN (N7E60_12275); acetolactate synthase II small subunit: ilvM (N7E60_13830).
  (S)-2-Acetolactate => (R)-2,3-Dihydroxy-3-methylbutanoate. (R)-2,3-Dihydroxy-3-methylbutanoate + NADP+ <=> (S)-2-Acetolactate + NADPH + H+ (R04439, EC 1.1.1.86). Catalysed by ketol-acid reductoisomerase: ilvC (N7E60_13685).
  (R)-2,3-Dihydroxy-3-methylbutanoate => 3-Methyl-2-oxobutanoic acid. (R)-2,3-Dihydroxy-3-methylbutanoate <=> 3-Methyl-2-oxobutanoic acid + H2O (R04441, EC 4.2.1.9). Catalysed by dihydroxy-acid dehydratase: ilvD (N7E60_13840).
  Pantetheine => Pantetheine 4'-phosphate. ATP + Pantetheine <=> ADP + Pantetheine 4'-phosphate (R02971, EC 2.7.1.33). Catalysed by type I pantothenate kinase: coaA.
  N-((R)-Pantothenoyl)-L-cysteine => (R)-4'-Phosphopantothenoyl-L-cysteine. ATP + N-((R)-Pantothenoyl)-L-cysteine <=> ADP + (R)-4'-Phosphopantothenoyl-L-cysteine (R04391, EC 2.7.1.33). Catalysed by type I pantothenate kinase: coaA.

Name of this pathway: Pantothenate and CoA biosynthesis - Salinivibrio proteolyticus
KEGG pathway spro00770
Class: Metabolism > Metabolism of cofactors and vitamins

Modules complete in this genome
  Valine/isoleucine biosynthesis, pyruvate => valine / 2-oxobutanoate => isoleucine (M00019)
  Coenzyme A biosynthesis, pantothenate => CoA (M00120)
